FMN biosynthesis in Paramicrosporidium saccamoebae

Class: Cofactor biosynthesis. Proteins placed by automatic annotation (unreviewed entries).

Other members. Genes: PSACC_00717 (A0A2H9TP51)
